A KEGG organism pathway
Organism: Acinetobacter bouvetii (Prokaryotes > Bacteria > other Gammaproteobacteria > Acinetobacter)
Projected from a reference pathway through KEGG orthologs, so not all of it need apply to this organism.

[Reactions]
- 2,4-Dichlorophenol => 3,5-Dichlorocatechol. 2,4-Dichlorophenol + Oxygen + NADPH + H+ <=> 3,5-Dichlorocatechol + NADP+ + H2O (R03997, EC 1.14.13.20). Catalysed by 2,4-dichlorophenol 6-monooxygenase: ACBO_09460.
- 4-Chlorophenol => 4-Chlorocatechol. 4-Chlorophenol + Oxygen + NADPH + H+ <=> 4-Chlorocatechol + NADP+ + H2O (R05441, EC 1.14.13.20). Catalysed by 2,4-dichlorophenol 6-monooxygenase: ACBO_09460.
- 4-Chlorocatechol => 3-Chloro-cis,cis-muconate. 4-Chlorocatechol + Oxygen <=> 3-Chloro-cis,cis-muconate (R04258, EC 1.13.11.1). Catalysed by catechol 1,2-dioxygenase: catA (ACBO_16010).
- 3-Chloro-cis,cis-muconate => Protoanemonin. 3-Chloro-cis,cis-muconate <=> Protoanemonin + Hydrochloric acid + CO2 (R05390, EC 5.5.1.1). Catalysed by muconate cycloisomerase: catB (ACBO_15990).
- Tetrachlorocatechol => Tetrachloro-cis,cis-muconate. Tetrachlorocatechol + Oxygen <=> Tetrachloro-cis,cis-muconate (R09134, EC 1.13.11.1). Catalysed by catechol 1,2-dioxygenase: catA.

This pathway is Chlorocyclohexane and chlorobenzene degradation - Acinetobacter bouvetii.
KEGG pathway abou00361
Class: Metabolism > Xenobiotics biodegradation and metabolism
